Dimethylallyl diphosphate biosynthesis in endosymbiont of Escarpia spicata

Class: Isoprenoid biosynthesis. Proteins placed by automatic annotation (unreviewed entries).

Sub-pathway: dimethylallyl diphosphate from (2E)-4-hydroxy-3-methylbutenyl diphosphate
Step 1 of 1: 4-hydroxy-3-methylbut-2-enyl diphosphate reductase (EC 1.17.7.4). Genes: ispH (DIZ78_16580, A0A370DD02)
  isopentenyl diphosphate + 2 oxidized [2Fe-2S]-[ferredoxin] + H2O = (2E)-4-hydroxy-3-methylbut-2-enyl diphosphate + 2 reduced [2Fe-2S]-[ferredoxin] + 2 H(+) [RHEA:24488]
  dimethylallyl diphosphate + 2 oxidized [2Fe-2S]-[ferredoxin] + H2O = (2E)-4-hydroxy-3-methylbut-2-enyl diphosphate + 2 reduced [2Fe-2S]-[ferredoxin] + 2 H(+) [RHEA:24825]
